# Acylcarnitine 9-Methyltridecanoylcarnitine (SMP0123623, PW125079)

Organism: Homo sapiens
Category: Metabolite Pathway / Metabolic

## Reactions among these elements
1. Malonyl-CoA => Acetyl-CoA + Carbon dioxide; catalysed by Malonyl-CoA decarboxylase, mitochondrial (MLYCD)
2. Acetyl-CoA + L-Carnitine <=> L-Acetylcarnitine + Coenzyme A; catalysed by Carnitine O-acetyltransferase (CRAT)
3. L-Acetylcarnitine + L-Carnitine => Acetyl-CoA + Coenzyme A; catalysed by Carnitine O-acetyltransferase (CRAT)
4. Acetyl-CoA => Malonyl-CoA; catalysed by Acetyl-CoA carboxylase 1 (ACACA)

## Proteins
Carnitine O-palmitoyltransferase 1, liver isoform (CPT1A, P50416); Long-chain fatty acid transport protein 1 (SLC27A1, Q6PCB7); Mitochondrial carnitine/acylcarnitine carrier protein (SLC25A20, O43772); Long-chain-fatty-acid--CoA ligase 1 (ACSL1, P33121); Acetyl-CoA carboxylase 1 (ACACA, Q13085); Malonyl-CoA decarboxylase, mitochondrial (MLYCD, O95822); Carnitine O-palmitoyltransferase 2, mitochondrial (CPT2, P23786); Carnitine O-acetyltransferase (CRAT, P43155); Transporter

## Genes in the diagram
SLC22A5

## Compounds and other labels in the diagram
Acetyl-CoA; Adenosine monophosphate; Adenosine triphosphate; Biotin; Carbon dioxide; Coenzyme A; Fatty Acids; L-Acetylcarnitine; L-Carnitine; Magnesium; Malonyl-CoA; Manganese; Pyrophosphate

## Description
9-Methyltridecanoylcarnitine is an acylcarnitine. The general role of acylcarnitines is to transport acyl-groups, organic acids and fatty acids, from the cytoplasm into the mitochondria so that they can be broken down to produce energy. As part of this process, 9-methyltridecanoic acid is first transported into the cell via the long-chain fatty acid transport protein 1 (FATP1). Once inside the cell it undergoes a reaction to form an acyl-CoA derivative called 9-methyltridecanoyl-CoA. This reaction is facilitated by the long-chain fatty-acid CoA ligase 1 protein, which adds a CoA moiety to appropriate acyl groups. Many acyl-CoA groups will then further react with other zwitterionic compounds such as carnitine (to form acylcarnitines) and amino acids (to form acyl amides). The carnitine needed to form acylcarnitines inside the cell is transported into the cell by the organic cation/carnitine transporter 2. In forming an acylcarnitine derivative, 9-methyltridecanoyl-CoA reacts with L-carnitine to form 9-methyltridecanoylcarnitine. This reaction is catalyzed by carnitine O-palmitoyltransferase. This enzyme resides in the mitochondrial outer membrane. While this reaction takes place, the 9-methyltridecanoylcarnitine is moved into the mitochondrial intermembrane space. Following the reaction, the newly synthesized acylcarnitine is transported into the mitochondrial matrix by a mitochondrial carnitine/acylcarnitine carrier protein found in the mitochondrial inner membrane. Once in the matrix, 9-methyltridecanoylcarnitine can react with the carnitine O-palmitoyltransferase 2 enzyme found in the mitochondrial inner membrane to once again form 9-methyltridecanoyl-CoA and L-carnitine. 9-Methyltridecanoyl-CoA then enters into the mitochondrial beta-oxidation pathway to form aceytl-CoA. Acetyl-CoA can go on to enter the TCA cycle, or it can react with L-carnitine to form L-acetylcarnitine in a reaction catalyzed by Carnitine O-acetyltransferase. This reaction can occur in both directions, and L-acetylcarnitine and CoA can react to form acetyl-CoA and L-carnitine in certain circumstances. Finally, acetyl-CoA in the cytosol can be catalyzed by acetyl-CoA carboxylase 1 to form malonyl-CoA, which inhibits the action of carnitine O-palmitoyltransferase 1, thereby preventing 9-methyltridecanoylcarnitine from forming and thereby preventing it from being transported into the mitochondria.

## References
PMID 1607358, PMID 8584017, PMID 14702039, PMID 12189492, PMID 7892212